# O-Antigen nucleotide sugar biosynthesis - Streptomyces griseoviridis
KEGG pathway sgd00541
Organism: Streptomyces griseoviridis (Prokaryotes > Bacteria > Actinomycetota > Streptomyces)
The steps and any description are KEGG's general ones. This genome's genes are matched to them by orthology.
Class: Metabolism > Glycan biosynthesis and metabolism

dTDP-L-Rha biosynthesis, Glc-1P => dTDP-L-Rha (module M00793, complete in this genome)
1. D-Glucose 1-phosphate => dTDP-glucose. dTTP + D-Glucose 1-phosphate <=> Diphosphate + dTDP-glucose (R02328, EC 2.7.7.24). Catalysed by glucose-1-phosphate thymidylyltransferase: ELQ87_00870, ELQ87_02795, rfbA (ELQ87_08205).
2. dTDP-glucose => dTDP-4-oxo-6-deoxy-D-glucose. dTDP-glucose <=> dTDP-4-oxo-6-deoxy-D-glucose + H2O (R06513, EC 4.2.1.46). Catalysed by dTDP-glucose 4,6-dehydratase: rfbB (ELQ87_00880), rfbB (ELQ87_02790), rfbB (ELQ87_08210).
3. dTDP-4-oxo-6-deoxy-D-glucose <=> dTDP-4-dehydro-beta-L-rhamnose (R06514, EC 5.1.3.13). Catalysed by dTDP-4-dehydrorhamnose 3,5-epimerase: rfbC (ELQ87_02775).
4. dTDP-4-dehydro-beta-L-rhamnose => dTDP-L-rhamnose. dTDP-L-rhamnose + NADP+ <=> dTDP-4-dehydro-beta-L-rhamnose + NADPH + H+ (R02777, EC 1.1.1.133). Catalysed by dTDP-4-dehydrorhamnose reductase: rfbD (ELQ87_02785).

GDP-D-Rha4N biosynthesis, Fru-6P => GDP-D-Rha4N (module M01006, complete in this genome)
1. D-Fructose 6-phosphate => D-Mannose 6-phosphate. D-Mannose 6-phosphate <=> D-Fructose 6-phosphate (R00772, EC 5.3.1.8). Catalysed by mannose-6-phosphate isomerase: manA (ELQ87_23385).
2. D-Mannose 6-phosphate <=> D-Mannose 1-phosphate (R01818, EC 5.4.2.8). Catalysed by mannose-1-phosphate guanylyltransferase / phosphomannomutase: ELQ87_32905.
3. D-Mannose 1-phosphate <=> GDP-mannose. GTP + D-Mannose 1-phosphate <=> Diphosphate + GDP-mannose (R00885, EC 2.7.7.13). Catalysed by mannose-1-phosphate guanylyltransferase: ELQ87_23305; mannose-1-phosphate guanylyltransferase / phosphomannomutase: ELQ87_32905.
4. GDP-mannose => GDP-4-dehydro-6-deoxy-D-mannose. GDP-mannose <=> GDP-4-dehydro-6-deoxy-D-mannose + H2O (R00888, EC 4.2.1.47). Catalysed by GDPmannose 4,6-dehydratase: ELQ87_33960.
5. GDP-4-dehydro-6-deoxy-D-mannose => GDP-4-amino-4,6-dideoxy-alpha-D-mannose. GDP-4-amino-4,6-dideoxy-alpha-D-mannose + 2-Oxoglutarate <=> GDP-4-dehydro-6-deoxy-D-mannose + L-Glutamate (R10460, EC 2.6.1.102). Catalysed by perosamine synthetase: ELQ87_34025.

Further reactions
  UDP-glucose => UDP-glucuronate. UDP-glucose + H2O + 2 NAD+ <=> UDP-glucuronate + 2 NADH + 2 H+ (R00286, EC 1.1.1.22). Catalysed by UDPglucose 6-dehydrogenase: ELQ87_23245, ELQ87_35590.
  N-Acetyl-D-mannosamine 6-phosphate <=> N-Acetylneuraminate 9-phosphate. N-Acetylneuraminate 9-phosphate + Orthophosphate <=> N-Acetyl-D-mannosamine 6-phosphate + Phosphoenolpyruvate + H2O (R04435, EC 2.5.1.56). Catalysed by N-acetylneuraminate synthase: ELQ87_14885.
  UDP-N-acetyl-alpha-D-glucosamine => UDP-N-acetyl-2-amino-2-deoxy-D-glucuronate. UDP-N-acetyl-alpha-D-glucosamine + 2 NAD+ + H2O <=> UDP-N-acetyl-2-amino-2-deoxy-D-glucuronate + 2 NADH + 2 H+ (R00421, EC 1.1.1.136). Catalysed by UDP-N-acetyl-D-glucosamine dehydrogenase: ELQ87_09375, ELQ87_15605.
  N-Acetyl-D-mannosamine => N-Acetylneuraminate. N-Acetylneuraminate + Orthophosphate <=> N-Acetyl-D-mannosamine + Phosphoenolpyruvate + H2O (R01804, EC 2.5.1.56). Catalysed by N-acetylneuraminate synthase: ELQ87_14885.
  D-Glucose 1-phosphate <=> UDP-glucose. UTP + D-Glucose 1-phosphate <=> Diphosphate + UDP-glucose (R00289, EC 2.7.7.9). Catalysed by UTP--glucose-1-phosphate uridylyltransferase: galU (ELQ87_22545), ELQ87_26220, galU (ELQ87_33290).
  N-Acetyl-alpha-D-glucosamine 1-phosphate => UDP-N-acetyl-alpha-D-glucosamine. UTP + N-Acetyl-alpha-D-glucosamine 1-phosphate <=> Diphosphate + UDP-N-acetyl-alpha-D-glucosamine (R00416, EC 2.7.7.23). Catalysed by bifunctional UDP-N-acetylglucosamine pyrophosphorylase / glucosamine-1-phosphate N-acetyltransferase: glmU (ELQ87_22870).

Modules complete in this genome
  dTDP-L-Rha biosynthesis, Glc-1P => dTDP-L-Rha (M00793)
  GDP-D-Rha4N biosynthesis, Fru-6P => GDP-D-Rha4N (M01006)
